One subsystem of AGORA2 Rikenella microfusus DSM 15922, a genome-scale metabolic model of Rikenella microfusus DSM 15922, version 2.01: 10 reactions and 7 genes.

reaction | equation | compartment | EC | gene rule | PMID
acyl-carrier protein synthase | apoprotein + CoA -> acyl carrier protein + H+ + adenosine 3,5-bismonophosphate(4-) | cytosol | 2.7.8.7 | - | -
3-methyl-2-oxobutanoate hydroxymethyltransferase | 3-methyl-2-oxobutanoate + H2O + 5,10-Methylenetetrahydrofolate -> 2-Dehydropantoate + 5,6,7,8-Tetrahydrofolate | cytosol | 2.1.2.11 | panB | -
2 dehydropantoate 2 reductase | 2-Dehydropantoate + H+ + NADPH <-> NADP+ + (R)-Pantoate | cytosol | 1.1.1.169 | ilvC or RIKMI_RS0111740 | -
pantothenate synthase | beta-alanine + ATP + (R)-Pantoate -> AMP + H+ + (R)-Pantothenate + Diphosphate | cytosol | 6.3.2.1 | panC | -
Pantothenate Kinase | ATP + (R)-Pantothenate -> D-4-Phosphopantothenate + ADP + H+ | cytosol | 2.7.1.33 | RIKMI_RS0104690 | -
Phosphopantothenate-Cysteine Ligase | D-4-Phosphopantothenate + ATP + L-cysteine -> N-((R)-4-Phosphopantothenoyl)-L-cysteine + AMP + H+ + Diphosphate | cytosol | 6.3.2.-, 6.3.2.5 | coaBC | -
Phosphopantothenoylcysteine Decarboxylase | N-((R)-4-Phosphopantothenoyl)-L-cysteine + H+ -> CO2 + Pantetheine 4-phosphate | cytosol | 4.1.1.36 | coaBC and coaBC | -
Phosphopantetheine Adenylyltransferase (Ec 2.7.7.3) | ATP + H+ + Pantetheine 4-phosphate -> Dephospho-CoA + Diphosphate | cytosol | - | - | -
Dephospho Coenzyme A Kinase | ATP + Dephospho-CoA -> ADP + CoA + H+ | cytosol | 2.7.1.24 | coaE | -
(R)-4-Phosphopantothenate:L-Cysteine Ligase Ec:6.3.2.5 | D-4-Phosphopantothenate + CTP + L-cysteine -> N-((R)-4-Phosphopantothenoyl)-L-cysteine + CMP + H+ + Diphosphate | cytosol | 6.3.2.5 | coaBC | -

Subsystem: CoA synthesis